Organism: Chenopodium quinoa
Source: MapMan bin assignment (MapMan store resource 546)

Genes assigned to this bin (2):
- aur62011360-ra
- aur62016701-ra

MapMan bin: Protein homeostasis > ubiquitin-proteasome system > membrane-associated protein degradation > ER-associated protein degradation (ERAD) > substrate processing > ubiquitin-binding adaptor (UFD3)
Identifier: 19.2.4.2.3.2
Parent bin: Protein homeostasis > ubiquitin-proteasome system > membrane-associated protein degradation > ER-associated protein degradation (ERAD) > substrate processing
